Pathway: Wnt signaling pathway - Cyprinodon tularosa (White Sands pupfish)
KEGG pathway ctul04310
Organism: Cyprinodon tularosa (White Sands pupfish) (Eukaryotes > Animals > Fishes > other Teleostei)
The steps and any description are KEGG's general ones. This genome's genes are matched to them by orthology.
Class: Environmental Information Processing > Signal transduction

Interactions and regulation (reference wiring, genes placed by orthology):
  Key: -> activation, -| inhibition, => induced expression, =| repressed expression, --- binding, -+- dissociation, ..> indirect effect, -/- lost interaction, ... state change.
  rspo1 group (rspo1, rspo2, rspo4, rspo3, 119788697 [RSPO3]) is linked to lgr4/lgr6/119796577 [LGR5] (relation type not given)
  rspo1 group -| 119785597 [RNF43]; znrf3
  znrf3 -| fzd3a group (fzd3a, fzd4, fzd8a, fzd5, fzd1, fzd9b, fzd10, 119787298 [FZD3], 119787142 [FZD5_8], 119795644 [FZD6], 119776293 [FZD1_7], 119777138 [FZD1_7], 119777143 [FZD1_7], 119777482 [FZD1_7])
  fzd3a group ..> dvl2 group (dvl2, 119773983 [DVL], 119781999 [DVL], 119798861 [DVL])
  dvl2 group -| gsk3ba
  dvl2 group --- csnk2a2b group (csnk2a2b, csnk2b, 119772854 [CSNK2A], 119780653 [CSNK2A], 119772800 [CSNK2B])
  gsk3ba --- 119780899 [FRAT2]
  gsk3ba -| ctnnb1/119785872 [CTNNB1] (phosphorylation)
  119780899 [FRAT2] --- dvl2 group
  ctnnb1/119785872 [CTNNB1] -> tcf7 group (tcf7, tcf7l1b, tcf7l2, lef1, 119797145 [TCF7])
  tcf7 group => mych/myca/119774253 [MYC]; june/jun/119772327 [JUN]; ccnd1 group (ccnd1, ccnd2a, ccndx, ccnd2b, ccnd3); ppardb
  119785597 [RNF43] -| fzd3a group
  119784972 [PORCN]/119786837 [PORCN] -> wnt2 group (wnt2, wnt3, wnt3a, wnt4, wnt4b, wnt5a, wnt5b, wnt6b, wnt7ba, wnt7aa, wnt7bb, wnt8b, wnt9b, wnt9a, wnt10b, wnt10a, wnt11, wnt16, wnt1, 119784981 [WNT2], 119794749 [WNT2], 119774830 [WNT7], 119780974 [WNT8], 119780975 [WNT8])
  wnt2 group -> fzd3a group; lrp5/lrp6
  lrp5/lrp6 --- fzd3a group
  dand5 -| wnt2 group
  notum1a/notum1b/notum2 -| wnt2 group
  sfrp1a group (sfrp1a, sfrp2l, sfrp2, frzb, sfrp5) -| wnt2 group; fzd3a group
  cxxc4/119773767 [IDAX] -| dvl2 group
  prkacba group (prkacba, prkacaa, prkacbb, 119798033 [PKA]) --- psen1
  prkacba group -| gsk3ba
  prkacba group phosphorylates ctnnb1/119785872 [CTNNB1]
  psen1 -> ctnnb1/119785872 [CTNNB1]
  csnk1a1 --- axin1/119784694 [AXIN1]; ctnnb1/119785872 [CTNNB1]
  axin1/119784694 [AXIN1] --- csnk1e/119775698 [CSNK1E]; dvl2 group; gsk3ba; apc/apc2; ctnnb1/119785872 [CTNNB1]
  apc/apc2 --- ctnnb1/119785872 [CTNNB1]; dvl2 group
  map3k7/119779178 [MAP3K7] phosphorylates nlk1/nlk2
  nlk1/nlk2 -| tcf7 group (phosphorylation)
  sirt1 -| ctnnb1/119785872 [CTNNB1]
  chd8 -| ctnnb1/119785872 [CTNNB1]
  ruvbl1 --- tcf7 group; ctnnb1/119785872 [CTNNB1]
  smad4a -> tcf7 group
  crebbpb group (crebbpb, crebbpa, ep300a, ep300b) --- tcf7 group
  sost -| lrp5/lrp6
  119776632 [BAMBI] -> lrp5/lrp6; fzd3a group (binding/association)
  119776632 [BAMBI] -> dvl2 group
  apcdd1l/119787195 [APCDD1] -| wnt2 group; lrp5/lrp6
  nkd2b -> dvl2 group
  nkd2b -| dvl2 group
  dvl2 group ..> rac2/rac3b/119798333 [RAC1]
  dvl2 group --- prickle2b group (prickle2b, prickle1b, prickle1a, prickle3, 119774156 [PRICKLE])
  rac2/rac3b/119798333 [RAC1] -> mapk10 group (mapk10, mapk8a, mapk9, 119795289 [JNK])
  senp2 -| dvl2 group
  tp53 ..> siah1
  siah1 --- cacybp; ctnnb1/119785872 [CTNNB1]
  cacybp --- skp1
  apc/apc2 --- skp1
  119794329 [FBXW1_11] ubiquitinates ctnnb1/119785872 [CTNNB1]
  119794329 [FBXW1_11] --- skp1
  skp1 --- 119791678 [CUL1]
  119791678 [CUL1] --- rbx1
  ctnnbip1 -| ctnnb1/119785872 [CTNNB1]
  sox17 -| tcf7 group
  ctbp2l group (ctbp2l, ctbp2a, ctbp1, 119775951 [CTBP], 119784553 [CTBP]) -| tcf7 group
  tle3a group (tle3a, tle2b, tle2a, 119778195 [GRO], 119782302 [GRO], 119796727 [GRO]) -| tcf7 group
  ctnnd2a/ctnnd2b -| tcf7 group
  rhoab group (rhoab, 119773306 [RHOA], 119780031 [RHOA], 119784342 [RHOA], 119785013 [RHOA], 119799189 [RHOA]) ..> mapk10 group
  rhoab group -+- daam2/119779179 [DAAM]/119785060 [DAAM]
  rhoab group -> rock2a/119779147 [ROCK2]
  daam2/119779179 [DAAM]/119785060 [DAAM] --- dvl2 group
  wnt11 -> fzd3a group
  fzd3a group --- gpc4; ror1; ryk
  invs --- dvl2 group
  wnt5a/wnt5b -> fzd3a group
  fzd3a group ..> plcb3 group (plcb3, plcb1l, plcb2, 119773964 [PLCB], 119784187 [PLCB])
  plcb3 group is linked to camk2b1 group (camk2b1, camk2g2, camk2b2, camk2a, 119780279 [CAMK2], 119793603 [CAMK2], 119794208 [CAMK2]), ppp3ca group (ppp3ca, ppp3cb, ppp3cca, ppp3r1a, 119776386 [PPP3C], 119797748 [PPP3C], 119785530 [PPP3R]) and prkcaa group (prkcaa, prkcbb, prkcg, si:ch73-374l24.1, 119783658 [PRKCB]) via Calcium cation
  ppp3ca group dephosphorylates nfatc2a group (nfatc2a, nfatc3a, nfatc4, 119788631 [NFATC2], 119776040 [NFATC3])

Genes:
  119784972: protein-serine O-palmitoleoyltransferase porcupine-like isoform X1 [K00181; EC 2.3.1.250]
  119786837: protein-serine O-palmitoleoyltransferase porcupine-like [K00181; EC 2.3.1.250]
  wnt2 (119780420): protein Wnt-2 [K00182]
  119784981: protein Wnt-2b-A [K00182]
  119794749: protein Wnt-2b-A-like [K00182]
  wnt3 (119791048): proto-oncogene Wnt-3 [K00312]
  wnt3a (119794197): protein Wnt-3a [K00312]
  wnt4 (119779871): protein Wnt-4a [K00408]
  wnt4b (119782986): wingless-type MMTV integration site family, member 4b [K00408]
  wnt5a (119784321): protein Wnt-5a [K00444]
  wnt5b (119792968): protein Wnt-5b isoform X1 [K00444]
  wnt6b (119785174): protein Wnt-6 [K00445]
  119774830: protein Wnt-7a [K00572]
  wnt7ba (119776241): protein Wnt-7b isoform X1 [K00572]
  wnt7aa (119777567): wingless-type MMTV integration site family, member 7Aa isoform X1 [K00572]
  wnt7bb (119785777): protein Wnt-7b isoform X1 [K00572]
  119780974: protein Wnt-8-like [K00714]
  119780975: protein Wnt-8a-like [K00714]
  wnt8b (119788548): protein Wnt-8b [K00714]
  wnt9b (119778855): protein Wnt-9b [K01064]
  wnt9a (119794187): protein Wnt-9a [K01064]
  wnt10b (119785038): protein Wnt-10b [K01357]
  wnt10a (119785185): protein Wnt-10a [K01357]
  wnt11 (119775628): protein Wnt-11 [K01384]
  wnt16 (119794142): protein Wnt-16 [K01558]
  dand5 (119788225): cerberus 1 [K01645]
  apc (119774466): LOW QUALITY PROTEIN: adenomatous polyposis coli protein [K02085]
  apc2 (119784740): adenomatous polyposis coli protein 2 [K02085]
  ctnnb1 (119777079): catenin beta 1 [K02105]
  119785872: catenin beta 1 [K02105]
  axin1 (119778836): axin-1 [K02157]
  119784694: axin-1-like isoform X1 [K02157]
  sfrp1a (119797773): secreted frizzled-related protein 1 [K02166]
  sfrp2l (119771840): secreted frizzled-related protein 2 [K02176]
  sfrp2 (119797178): secreted frizzled-related protein 2 [K02176]
  sfrp5 (119790763): secreted frizzled-related protein 5 [K02222]
  119787298: frizzled-3-like isoform X1 [K02329]
  fzd3a (119798872): frizzled-3a [K02329]
  119773983: segment polarity protein dishevelled homolog DVL-3-like [K02353]
  119781999: segment polarity protein dishevelled homolog DVL-1-like [K02353]
  dvl2 (119789782): segment polarity protein dishevelled homolog DVL-2 [K02353]
  119798861: segment polarity protein dishevelled homolog DVL-3 isoform X1 [K02353]
  fzd4 (119771786): frizzled-4 [K02354]
  119787142: frizzled-8-like [K02375]
  fzd8a (119787942): frizzled-8a [K02375]
  fzd5 (119791370): frizzled-5 [K02375]
  119795644: frizzled-6-like [K02376]
  119776293: frizzled-7-A-like [K02432]
  fzd1 (119776463): frizzled-1 [K02432]
  119777138: frizzled-7-A-like [K02432]
  119777143: frizzled-7-A-like [K02432]
  119777482: frizzled-7-A-like [K02432]
  119797145: transcription factor 7 [K02620]
  tcf7 (119797952): transcription factor 7 [K02620]
  prkcaa (119784438): protein kinase C, alpha, a [K02677; EC 2.7.11.13]
  si:ch73-374l24.1 (119798353): protein kinase C alpha type isoform X1 [K02677; EC 2.7.11.13]
  fzd9b (119771797): frizzled-9b [K02842]
  fzd10 (119792627): frizzled-10 isoform X1 [K02842]
  lrp5 (119789771): LOW QUALITY PROTEIN: low-density lipoprotein receptor-related protein 5 [K03068]
  lrp6 (119790583): low-density lipoprotein receptor-related protein 6 [K03068]
  gsk3ba (119798510): glycogen synthase kinase-3 beta isoform X1 [K03083; EC 2.7.11.26]
  skp1 (119797962): S-phase kinase-associated protein 1 [K03094]
  119780899: frequently rearranged in advanced T-cell lymphomas 2 [K03096]
  119772854: casein kinase II subunit alpha [K03097; EC 2.7.11.1]
  119780653: casein kinase II subunit alpha'-like [K03097; EC 2.7.11.1]
  csnk2a2b (119796829): casein kinase II subunit alpha' [K03097; EC 2.7.11.1]
  119772800: casein kinase II subunit beta [K03115]
  csnk2b (119778027): casein kinase II subunit beta [K03115]
  wnt1 (119785039): protein Wnt-1 [K03209]
  nkd2b (119772863): naked cuticle [K03213]
  119773767: Dvl-binding protein IDAX [K03344]
  cxxc4 (119796286): Dvl-binding protein IDAX [K03344]
  senp2 (119775410): sentrin-specific protease 2 [K03345; EC 3.4.22.68]
  119791678: cullin-1 isoform X1 [K03347]
  119794329: F-box/WD repeat-containing protein 11 isoform X1 [K03362]
  rbx1 (119799435): E3 ubiquitin-protein ligase RBX1 [K03868; EC 2.3.2.32]
  119796577: leucine-rich repeat-containing G protein-coupled receptor 5 [K04308]
  lgr4 (119782682): leucine-rich repeat-containing G protein-coupled receptor 4 [K04309]
  prkacba (119774630): protein kinase, cAMP-dependent, catalytic, beta a isoform X1 [K04345; EC 2.7.11.11]
  prkacaa (119794848): protein kinase, cAMP-dependent, catalytic, alpha, genome duplicate a isoform X1 [K04345; EC 2.7.11.11]
  prkacbb (119795697): protein kinase, cAMP-dependent, catalytic, beta b isoform X1 [K04345; EC 2.7.11.11]
  119798033: cAMP-dependent protein kinase catalytic subunit alpha [K04345; EC 2.7.11.11]
  119776386: serine/threonine-protein phosphatase 2B catalytic subunit alpha isoform isoform X1 [K04348; EC 3.1.3.16]
  ppp3ca (119777995): serine/threonine-protein phosphatase 2B catalytic subunit alpha isoform isoform X1 [K04348; EC 3.1.3.16]
  ppp3cb (119778423): serine/threonine-protein phosphatase 2B catalytic subunit beta isoform isoform X1 [K04348; EC 3.1.3.16]
  ppp3cca (119781498): protein phosphatase 3, catalytic subunit, gamma isozyme, a [K04348; EC 3.1.3.16]
  119797748: serine/threonine-protein phosphatase 2B catalytic subunit gamma isoform-like isoform X1 [K04348; EC 3.1.3.16]
  119774253: transcriptional regulator Myc-B-like [K04377]
  mych (119790937): myelocytomatosis oncogene homolog [K04377]
  myca (119791708): transcriptional regulator Myc-A [K04377]
  119798333: ras-related C3 botulinum toxin substrate 1 [K04392]
  119779178: mitogen-activated protein kinase kinase kinase 7-like [K04427; EC 2.7.11.25]
  map3k7 (119786113): mitogen-activated protein kinase kinase kinase 7 isoform X1 [K04427; EC 2.7.11.25]
  mapk10 (119776529): mitogen-activated protein kinase 10 isoform X1 [K04440; EC 2.7.11.24]
  mapk8a (119790706): mitogen-activated protein kinase 8 isoform X1 [K04440; EC 2.7.11.24]
  mapk9 (119792465): mitogen-activated protein kinase 9 isoform X1 [K04440; EC 2.7.11.24]
  119795289: mitogen-activated protein kinase 8 isoform X1 [K04440; EC 2.7.11.24]
  119772327: transcription factor AP-1 [K04448]
  june (119778327): transcription factor AP-1 [K04448]
  jun (119799267): transcription factor AP-1 [K04448]
  tp53 (119783414): cellular tumor antigen p53 [K04451]
  nlk1 (119789974): nemo-like kinase, type 1 [K04468; EC 2.7.11.24]
  nlk2 (119795154): serine\/threonine-protein kinase NLK [K04468; EC 2.7.11.24]
  tcf7l1b (119783953): transcription factor 7-like 1 [K04490]
  tcf7l2 (119774953): transcription factor 7-like 2 [K04491]
  lef1 (119779063): lymphoid enhancer-binding factor 1 [K04492]
  ctnnbip1 (119797070): beta-catenin-interacting protein 1 (inhibitor of beta-catenin and Tcf-4) [K04493]
  chd8 (119793297): chromodomain helicase DNA binding protein 8 [K04494; EC 5.6.2.-]
  sox17 (119791648): transcription factor SOX17 (SOX group F) [K04495]
  119775951: C-terminal-binding protein 2 isoform X1 [K04496; EC 1.1.1.428]
  ctbp2l (119781911): C-terminal binding protein 2, like [K04496; EC 1.1.1.428]
  ctbp2a (119783747): C-terminal-binding protein 2a isoform X1 [K04496; EC 1.1.1.428]
  119784553: C-terminal-binding protein 1 isoform X1 [K04496; EC 1.1.1.428]
  ctbp1 (119792460): C-terminal-binding protein 1 isoform X1 [K04496; EC 1.1.1.428]
  119778195: transducin-like enhancer protein 4 isoform X1 [K04497]
  tle3a (119780371): transducin-like enhancer protein 3-A isoform X1 [K04497]
  119782302: transducin-like enhancer protein 3-B isoform X1 [K04497]
  tle2b (119794262): transducin-like enhancer protein 4 [K04497]
  tle2a (119794271): transducin-like enhancer protein 2a isoform X1 [K04497]
  119796727: transducin-like enhancer protein 1 [K04497]
  crebbpb (119773172): CREB binding protein b isoform X1 [K04498; EC 2.3.1.48]
  crebbpa (119787552): CREB-binding protein isoform X1 [K04498; EC 2.3.1.48]
  ep300a (119790981): histone acetyltransferase p300 isoform X1 [K04498; EC 2.3.1.48]
  ep300b (119799453): histone acetyltransferase p300 isoform X1 [K04498; EC 2.3.1.48]
  ruvbl1 (119776693): ruvB-like 1 [K04499; EC 5.6.2.4]
  smad4a (119779423): mothers against decapentaplegic homolog 4a [K04501]
  ccnd1 (119795187): G1/S-specific cyclin-D1 [K04503]
  ppardb (119782175): peroxisome proliferator-activated receptor delta [K04504]
  psen1 (119794937): presenilin 1 [K04505; EC 3.4.23.-]
  siah1 (119776350): E3 ubiquitin-protein ligase Siah1 isoform X1 [K04506; EC 2.3.2.27]
  cacybp (119786179): calcyclin binding protein [K04507]
  119774156: prickle [K04511]
  prickle2b (119778569): prickle [K04511]
  prickle1b (119798148): prickle [K04511]
  prickle1a (119799123): prickle [K04511]
  prickle3 (119799515): prickle [K04511]
  119779179: disheveled-associated activator of morphogenesis 1-like [K04512]
  119785060: disheveled-associated activator of morphogenesis 1-like isoform X1 [K04512]
  daam2 (119788398): disheveled-associated activator of morphogenesis 2 isoform X1 [K04512]
  119773306: rho-related GTP-binding protein RhoC-like isoform X1 [K04513]
  119780031: transforming protein RhoA [K04513]
  119784342: rho-related GTP-binding protein RhoA-C-like [K04513]
  119785013: rho-related GTP-binding protein RhoA-D [K04513]
  rhoab (119789088): rho-related GTP-binding protein RhoA-B [K04513]
  119799189: rho-related GTP-binding protein RhoA-C [K04513]
  119780279: calcium/calmodulin-dependent protein kinase type II delta 1 chain-like isoform X1 [K04515; EC 2.7.11.17]
  camk2b1 (119788489): calcium/calmodulin-dependent protein kinase (CaM kinase) II beta 1 isoform X1 [K04515; EC 2.7.11.17]
  camk2g2 (119790266): calcium/calmodulin-dependent protein kinase type II subunit gamma isoform X1 [K04515; EC 2.7.11.17]
  camk2b2 (119790907): calcium/calmodulin-dependent protein kinase type II subunit beta isoform X1 [K04515; EC 2.7.11.17]
  camk2a (119793467): calcium/calmodulin-dependent protein kinase type II subunit alpha [K04515; EC 2.7.11.17]
  119793603: calcium/calmodulin-dependent protein kinase type II subunit gamma isoform X1 [K04515; EC 2.7.11.17]
  119794208: calcium/calmodulin-dependent protein kinase type II delta 2 chain isoform X1 [K04515; EC 2.7.11.17]
  celsr1a (119776250): cadherin EGF LAG seven-pass G-type receptor 1 [K04600]
  celsr2 (119780051): cadherin EGF LAG seven-pass G-type receptor 2 [K04601]
  celsr3 (119789093): cadherin EGF LAG seven-pass G-type receptor 3 [K04602]
  ror1 (119778919): inactive tyrosine-protein kinase transmembrane receptor ROR1 [K05122; EC 2.7.10.1]
  ryk (119781806): tyrosine-protein kinase RYK isoform X1 [K05128; EC 2.7.10.1]
  119773964: 1-phosphatidylinositol 4,5-bisphosphate phosphodiesterase beta-1 [K05858; EC 3.1.4.11]
  plcb3 (119776382): 1-phosphatidylinositol 4,5-bisphosphate phosphodiesterase beta-3 [K05858; EC 3.1.4.11]
  plcb1l (119784139): 1-phosphatidylinositol 4,5-bisphosphate phosphodiesterase beta-1 isoform X1 [K05858; EC 3.1.4.11]
  119784187: 1-phosphatidylinositol 4,5-bisphosphate phosphodiesterase beta-4-like isoform X1 [K05858; EC 3.1.4.11]
  plcb2 (119789569): 1-phosphatidylinositol 4,5-bisphosphate phosphodiesterase beta-2 isoform X1 [K05858; EC 3.1.4.11]
  119785530: calcineurin subunit B type 1-like [K06268]
  ppp3r1a (119798081): calcineurin subunit B type 1 [K06268]
  rac2 (119774841): Ras-related C3 botulinum toxin substrate 2 [K07860]
  rac3b (119796124): Ras-related C3 botulinum toxin substrate 3 [K07861]
  gpc4 (119778426): glypican 4 [K08110]
  lgr6 (119784302): leucine-rich repeat-containing G protein-coupled receptor 6 [K08399]
  csnk1a1 (119777397): casein kinase I isoform X1 [K08957; EC 2.7.11.1]
  119775698: casein kinase I [K08960; EC 2.7.11.1]
  csnk1e (119793757): casein kinase I isoform X1 [K08960; EC 2.7.11.1]
  ccnd2a (119789178): G1/S-specific cyclin-D2 [K10151]
  ccndx (119789997): G1/S-specific cyclin-D2 [K10151]
  ccnd2b (119793178): G1/S-specific cyclin-D2 [K10151]
  ccnd3 (119779972): G1/S-specific cyclin-D3 [K10152]
  119776632: BMP and activin membrane-bound inhibitor [K10162]
  sirt1 (119782891): NAD-dependent protein deacetylase sirtuin-1 [K11411; EC 2.3.1.286]
  119785597: E3 ubiquitin-protein ligase RNF43 isoform X1 [K15694; EC 2.3.2.27]
  znrf3 (119788751): E3 ubiquitin-protein ligase znrf3 isoform X1 [K16273; EC 2.3.2.27]
  sost (119791117): sclerostin [K16834]
  nfatc2a (119777198): nuclear factor of activated T-cells, cytoplasmic 2 [K17332]
  119788631: nuclear factor of activated T-cells, cytoplasmic 2 [K17332]
  119776040: nuclear factor of activated T-cells, cytoplasmic 3 [K17333]
  nfatc3a (119780803): nuclear factor of activated T-cells, cytoplasmic 3 [K17333]
  nfatc4 (119779767): nuclear factor of activated T-cells, cytoplasmic 4 [K17334]
  119779147: rho-associated protein kinase 2-like isoform X1 [K17388; EC 2.7.11.39]
  rock2a (119794686): rho-associated protein kinase 2 [K17388; EC 2.7.11.39]
  rspo1 (119793954): R-spondin 1 [K19471]
  invs (119787280): inversin [K19626]
  prkcbb (119780330): protein kinase C beta type isoform X1 [K19662; EC 2.7.11.13]
  119783658: protein kinase C beta type-like isoform X1 [K19662; EC 2.7.11.13]
  prkcg (119782956): protein kinase C alpha type isoform X1 [K19663; EC 2.7.11.13]
  notum1a (119778283): palmitoleoyl-protein carboxylesterase notum1a [K19882; EC 3.1.1.98]
  notum1b (119783319): inactive palmitoleoyl-protein carboxylesterase notum1b [K19882; EC 3.1.1.98]
  notum2 (119787070): carboxylesterase notum2 [K19882; EC 3.1.1.98]
  ankrd6b (119786114): ankyrin repeat domain-containing protein 6 [K21435]
  119797937: ankyrin repeat domain-containing protein 6 [K21435]
  ccn4a (119785845): cellular communication network factor 4a [K22471]
  rspo2 (119785901): R-spondin 2 [K23097]
  rspo4 (119791448): R-spondin 2 [K23097]
  rspo3 (119777050): R-spondin 3 [K23098]
  119788697: R-spondin 3 [K23098]
  cby1 (119793790): protein chibby 1 [K23402]
  ctnnd2a (119784612): catenin delta-2 [K23491]
  ctnnd2b (119793303): catenin delta-2 [K23491]
  smad3b (119780404): mothers against decapentaplegic homolog 3 [K23605]
  smad3a (119799095): mothers against decapentaplegic homolog 3 [K23605]
  frzb (119788262): secreted frizzled-related protein 3 [K25481]
  119779244: protein Daple [K25811]
  119787195: protein APCDD1 [K25812]
  apcdd1l (119788655): protein APCDD1 [K25812]
